# Pyruvate metabolism - Aliarcobacter lanthieri
KEGG pathway alan00620
Organism: Aliarcobacter lanthieri (Prokaryotes > Bacteria > Campylobacterota > Aliarcobacter)
Derived from the reference map by orthology, which does not show that the pathway is active here.
Class: Metabolism > Carbohydrate metabolism

## Pyruvate oxidation, pyruvate => acetyl-CoA (module M00307, complete in this genome)
1) Pyruvate + Thiamin diphosphate => 2-(alpha-Hydroxyethyl)thiamine diphosphate. Pyruvate + Thiamin diphosphate <=> 2-(alpha-Hydroxyethyl)thiamine diphosphate + CO2 (R00014, EC 1.2.4.1). Catalysed by pyruvate dehydrogenase E1 component: aceE (ALANTH_1531).
2) 2-(alpha-Hydroxyethyl)thiamine diphosphate + Enzyme N6-(lipoyl)lysine <=> [Dihydrolipoyllysine-residue acetyltransferase] S-acetyldihydrolipoyllysine + Thiamin diphosphate (R03270, EC 1.2.4.1). Catalysed by pyruvate dehydrogenase E1 component: aceE.
3) [Dihydrolipoyllysine-residue acetyltransferase] S-acetyldihydrolipoyllysine <=> Acetyl-CoA + Enzyme N6-(dihydrolipoyl)lysine. Acetyl-CoA + Enzyme N6-(dihydrolipoyl)lysine <=> CoA + [Dihydrolipoyllysine-residue acetyltransferase] S-acetyldihydrolipoyllysine (R02569, EC 2.3.1.12). Catalysed by pyruvate dehydrogenase E2 component (dihydrolipoyllysine-residue acetyltransferase): aceF (ALANTH_1532).
Alternative to steps 1-3: Pyruvate => Acetyl-CoA. Pyruvate + CoA + NAD+ <=> Acetyl-CoA + CO2 + NADH + H+ (R00209, EC 1.2.1.104). Catalysed by pyruvate dehydrogenase E1 component: aceE; dihydrolipoyl dehydrogenase: lpdA (ALANTH_1533); pyruvate dehydrogenase E2 component (dihydrolipoyllysine-residue acetyltransferase): aceF. Alternatively: 2 Reduced ferredoxin + Acetyl-CoA + CO2 + 2 H+ <=> 2 Oxidized ferredoxin + Pyruvate + CoA (R01196, EC 1.2.7.11). Catalysed by 2-oxoglutarate/2-oxoacid ferredoxin oxidoreductase subunit alpha: oorA (ALANTH_0921); 2-oxoglutarate/2-oxoacid ferredoxin oxidoreductase subunit beta: oorB (ALANTH_0920).
4) Enzyme N6-(dihydrolipoyl)lysine <=> Enzyme N6-(lipoyl)lysine. Enzyme N6-(dihydrolipoyl)lysine + NAD+ <=> Enzyme N6-(lipoyl)lysine + NADH + H+ (R07618, EC 1.8.1.4). Catalysed by dihydrolipoyl dehydrogenase: lpdA.

## Phosphate acetyltransferase-acetate kinase pathway, acetyl-CoA => acetate (module M00579, complete in this genome)
1) Acetyl-CoA <=> Acetyl phosphate. Acetyl-CoA + Orthophosphate <=> CoA + Acetyl phosphate (R00230, EC 2.3.1.8). Catalysed by phosphate acetyltransferase: pta (ALANTH_0527).
2) Acetyl phosphate <=> Acetate. ATP + Acetate <=> ADP + Acetyl phosphate (R00315, EC 2.7.2.1). Catalysed by acetate kinase: ackA1 (ALANTH_0526), ackA2 (ALANTH_0528).

## Further reactions
(S)-Malate <=> Pyruvate + CO2. (S)-Malate + NADP+ <=> Pyruvate + CO2 + NADPH + H+ (R00216, EC 1.1.1.40). Catalysed by malate dehydrogenase (oxaloacetate-decarboxylating)(NADP+): maeA (ALANTH_1191).
Oxaloacetate <=> (S)-Malate. (S)-Malate + NAD+ <=> Oxaloacetate + NADH + H+ (R00342, EC 1.1.1.37). Catalysed by malate dehydrogenase: mdh (ALANTH_0980).
Phosphoenolpyruvate => Pyruvate. ATP + Pyruvate <=> ADP + Phosphoenolpyruvate (R00200, EC 2.7.1.40). Catalysed by pyruvate kinase: pykF (ALANTH_0308).
Acetate <=> Acetyl adenylate. ATP + Acetate <=> Diphosphate + Acetyl adenylate (R00316, EC 6.2.1.1). Catalysed by acetyl-CoA synthetase: ALANTH_1850.
Acetyl adenylate <=> Acetyl-CoA. Acetyl adenylate + CoA <=> AMP + Acetyl-CoA (R00236, EC 6.2.1.1). Catalysed by acetyl-CoA synthetase: ALANTH_1850.
Pyruvate => Oxaloacetate. ATP + Pyruvate + HCO3- <=> ADP + Orthophosphate + Oxaloacetate (R00344, EC 6.4.1.1). Catalysed by pyruvate carboxylase subunit A: pycA (ALANTH_0628); pyruvate carboxylase subunit B: ALANTH_0213.
Acetyl-CoA => Malonyl-CoA. ATP + Acetyl-CoA + HCO3- <=> ADP + Orthophosphate + Malonyl-CoA (R00742, EC 6.4.1.2). Catalysed by acetyl-CoA carboxylase, biotin carboxylase subunit: accC (ALANTH_0045); acetyl-CoA carboxylase carboxyl transferase subunit alpha: accA (ALANTH_1983); acetyl-CoA carboxylase carboxyl transferase subunit beta: accD (ALANTH_0491); acetyl-CoA carboxylase biotin carboxyl carrier protein: accB (ALANTH_0044).
Acetyl-CoA => alpha-Isopropylmalate. alpha-Isopropylmalate + CoA <=> Acetyl-CoA + 3-Methyl-2-oxobutanoic acid + H2O (R01213, EC 2.3.3.13). Catalysed by 2-isopropylmalate synthase: leuA (ALANTH_0498), leuAII (ALANTH_1647).
(R)-Lactate => Pyruvate. (R)-Lactate + Acceptor <=> Pyruvate + Reduced acceptor (R00297, EC 1.1.99.6). Catalysed by D-lactate dehydrogenase: ALANTH_0036.
Oxaloacetate <=> Phosphoenolpyruvate. ATP + Oxaloacetate <=> ADP + Phosphoenolpyruvate + CO2 (R00341, EC 4.1.1.49). Catalysed by phosphoenolpyruvate carboxykinase (ATP): pckA (ALANTH_1325).
Phosphoenolpyruvate => Pyruvate. Nucleoside triphosphate + Pyruvate <=> NDP + Phosphoenolpyruvate (R02320, EC 2.7.1.40). Catalysed by pyruvate kinase: pykF.
Oxaloacetate => Pyruvate. Oxaloacetate + 2 Sodium cation <=> Pyruvate + CO2 + 2 Sodium cation (R12212, EC 7.2.4.2). Catalysed by oxaloacetate decarboxylase (Na+ extruding) subunit gamma: ALANTH_0214.
(S)-Malate <=> Fumarate. (S)-Malate <=> Fumarate + H2O (R01082, EC 4.2.1.2). Catalysed by fumarate hydratase, class I: fumA (ALANTH_1853); fumarate hydratase, class II: fumC (ALANTH_0717).
Fumarate => Succinate. Quinone + Succinate <=> Hydroquinone + Fumarate (R02164, EC 1.3.5.1). Catalysed by succinate dehydrogenase flavoprotein subunit: frdA (ALANTH_0353); succinate dehydrogenase iron-sulfur subunit: frdB (ALANTH_0352); succinate dehydrogenase subunit C: frdC (ALANTH_0354).
(S)-Malate <=> Oxaloacetate. (S)-Malate + FAD <=> Oxaloacetate + FADH2 (R01257, EC 1.1.5.4). Catalysed by malate dehydrogenase (quinone): mqo (ALANTH_0551).
Acetaldehyde <=> Acetate. Acetaldehyde + NADP+ + H2O <=> Acetate + NADPH + H+ (R00711, EC 1.2.1.-). Catalysed by aldehyde dehydrogenase: aldB (ALANTH_0429).
(R)-S-Lactoylglutathione => (R)-Lactate. (R)-S-Lactoylglutathione + H2O <=> Glutathione + (R)-Lactate (R01736, EC 3.1.2.6). Catalysed by hydroxyacylglutathione hydrolase: ALANTH_1360.

## Modules complete in this genome
Phosphate acetyltransferase-acetate kinase pathway, acetyl-CoA => acetate (M00579)
Pyruvate oxidation, pyruvate => acetyl-CoA (M00307)
